(R)-pantothenate biosynthesis in Thiorhodococcus mannitoliphagus

Class: Cofactor biosynthesis. Proteins placed by automatic annotation (unreviewed entries).

Sub-pathway: (R)-pantoate from 3-methyl-2-oxobutanoate
Step 1 of 2: 3-methyl-2-oxobutanoate hydroxymethyltransferase (EC 2.1.2.11). Genes: panB (G3480_16625, A0A6P1DXV8)
  (6R)-5,10-methylene-5,6,7,8-tetrahydrofolate + 3-methyl-2-oxobutanoate + H2O = 2-dehydropantoate + (6S)-5,6,7,8-tetrahydrofolate [RHEA:11824]
Step 2 of 2: 2-dehydropantoate 2-reductase (EC 1.1.1.169). Genes: G3480_24570 (A0A6P1E0J5)
  (R)-pantoate + NADP(+) = 2-dehydropantoate + NADPH + H(+) [RHEA:16233]

Sub-pathway: beta-alanine from L-aspartate
Step 1 of 1: aspartate 1-decarboxylase (EC 4.1.1.11). Genes: panD (G3480_16615, A0A6P1DY37)
  L-aspartate + H(+) = beta-alanine + CO2 [RHEA:19497]

Sub-pathway: (R)-pantothenate from (R)-pantoate and beta-alanine
Step 1 of 1: pantoate--beta-alanine ligase (AMP-forming) (EC 6.3.2.1). Genes: panC (G3480_16620, A0A6P1E0E4)
  (R)-pantoate + beta-alanine + ATP = (R)-pantothenate + AMP + diphosphate + H(+) [RHEA:10912]
